UDP-alpha-D-xylose biosynthesis in Azospirillum humicireducens

Class: Nucleotide-sugar biosynthesis. Proteins placed by automatic annotation (unreviewed entries).

Other members. Genes: A6A40_24175 (A0A2R4VUR9)
